Organism: Henningerozyma blattae CBS 6284. Proteins placed by automatic annotation (unreviewed entries).

Sub-pathway: L-alpha-aminoadipate from 2-oxoglutarate
Step 1 of 5: homocitrate synthase (EC 2.3.3.14). Genes: TBLA0A05940 (TBLA_0A05940, I2GW85)
  acetyl-CoA + 2-oxoglutarate + H2O = (2R)-homocitrate + CoA + H(+) [RHEA:12929]
Step 3 of 5: homoaconitate hydratase (EC 4.2.1.36). Genes: TBLA0A01460 (TBLA_0A01460, I2GUZ3)
  (2R,3S)-homoisocitrate = cis-homoaconitate + H2O [RHEA:15485]

Sub-pathway: L-lysine from L-alpha-aminoadipate (fungal route)
Step 1 of 3: L-aminoadipate-semialdehyde dehydrogenase (EC 1.2.1.31); L-2-aminoadipate reductase (EC 1.2.1.95). Genes: TBLA0H01500 (TBLA_0H01500, I2H7T5)
  (S)-2-amino-6-oxohexanoate + NADP(+) + H2O = L-2-aminoadipate + NADPH + 2 H(+) [RHEA:12304]
  (S)-2-amino-6-oxohexanoate + NAD(+) + H2O = L-2-aminoadipate + NADH + 2 H(+) [RHEA:12308]
  (S)-2-amino-6-oxohexanoate + AMP + diphosphate + NADP(+) = L-2-aminoadipate + NADPH + ATP + H(+) [RHEA:46936]
Step 3 of 3: saccharopine dehydrogenase (NAD(+), L-lysine-forming) (EC 1.5.1.7). Genes: TBLA0C01000 (TBLA_0C01000, I2H0L3)
  L-saccharopine + NAD(+) + H2O = L-lysine + 2-oxoglutarate + NADH + H(+) [RHEA:12440]

Pathway: L-lysine biosynthesis via AAA pathway (amino-acid biosynthesis) in Henningerozyma blattae CBS 6284.
